Phytohormone action > brassinosteroid > perception and signal transduction > transcription factor (BES/BZR)
Lonicera japonica, MapMan bin assignment (PLAZA 5.0)

Identifier: 11.3.2.4
Parent bin: Phytohormone action > brassinosteroid > perception and signal transduction

Genes assigned to this bin (6):
Lj1A1177T88, Lj1A827T17, Lj2A316G70, Lj2A447T53, Lj3P947T25, Lj4A783T76
